Histidine biosynthesis in Fenollaria massiliensis C0061C2

Genome GCF_023347705.1 (Clostridia); 2 of 11 orthologous groups present.

- PrsA, Phosphoribosylpyrophosphate synthetase (COG0462; EC 2.7.6.1): M1R53_RS04575 (WP_249242135.1, 316 aa)
  D-ribose 5-phosphate + ATP = 5-phospho-alpha-D-ribose 1-diphosphate + AMP + H(+)
- HIS2, Histidinol phosphatase, PHP family (COG1387; EC 3.1.3.15): M1R53_RS05615 (WP_249242299.1, 266 aa), M1R53_RS05815 (WP_249242332.1, 258 aa)
  L-histidinol phosphate + H2O = L-histidinol + phosphate
Not found in this genome: HisG (COG0040), HisI2 (COG0140), HisI1 (COG0139), HisA (COG0106), HisF (COG0107), HisH (COG0118), HisB2 (COG0131), HisB1/GmhB (COG0241), HisD (COG0141)
